L-tryptophan biosynthesis in Thermococcus profundus

Class: Amino-acid biosynthesis. Proteins placed by automatic annotation (unreviewed entries).

Sub-pathway: L-tryptophan from chorismate
Step 5 of 5: tryptophan synthase (EC 4.2.1.20). Genes: trpB (A3L09_03650, A0A2Z2MAF5)
  (1S,2R)-1-C-(indol-3-yl)glycerol 3-phosphate + L-serine = D-glyceraldehyde 3-phosphate + L-tryptophan + H2O [RHEA:10532]
